L-leucine biosynthesis in Gossypium tomentosum

Class: Amino-acid biosynthesis. Proteins placed by automatic annotation (unreviewed entries).

Sub-pathway: L-leucine from 3-methyl-2-oxobutanoate
Step 1 of 4: 2-isopropylmalate synthase (EC 2.3.3.13). Genes: ES332_D10G156500v1 (A0A5D2J623), ES332_D02G143900v1 (A0A5D2LX42), ES332_A10G160900v1 (A0A5D2NQJ3), ES332_A03G118200v1 (A0A5D2R718)
  3-methyl-2-oxobutanoate + acetyl-CoA + H2O = (2S)-2-isopropylmalate + CoA + H(+) [RHEA:21524]
Step 3 of 4: 3-isopropylmalate dehydrogenase (EC 1.1.1.85). Genes: ES332_D10G091300v1 (A0A5D2J3E6), ES332_A10G083400v1 (A0A5D2NN93)
  (2R,3S)-3-isopropylmalate + NAD(+) = 4-methyl-2-oxopentanoate + CO2 + NADH [RHEA:32271]

Not placed at a step:
Other members. Genes: ES332_D09G076200v1 (A0A5D2JEP1), ES332_D09G076100v1 (A0A5D2JFJ0), ES332_D09G265400v1 (A0A5D2JMW0), ES332_A09G075100v1 (A0A5D2NZI1), ES332_A09G075300v1 (A0A5D2P161), ES332_A09G264600v1 (A0A5D2P7X7)
